Pathway: Folate biosynthesis - Desulfosceptrum tomskiensis Tu-874
KEGG pathway dtf00790
Organism: Desulfosceptrum tomskiensis Tu-874
Projected from a reference pathway through KEGG orthologs, so not all of it need apply to this organism.
Only part of this genome's gene assignments is listed here.
Class: Metabolism > Metabolism of cofactors and vitamins

[Reactions]
- 7-Carboxy-7-carbaguanine => 7-Cyano-7-carbaguanine. 2 ATP + Ammonia + 7-Carboxy-7-carbaguanine <=> 2 AMP + 2 Diphosphate + 7-Cyano-7-carbaguanine (R09978, EC 6.3.4.20). Catalysed by 7-cyano-7-deazaguanine synthase: queC (ACPV0M_04130).
